Cell cycle organisation > cell cycle control > cyclin-dependent regulation > cyclin-dependent protein kinase complex > catalytic component CDKE
Chara braunii, MapMan bin assignment (PLAZA 5.0)

Identifier: 13.1.1.2.5
Parent bin: Cell cycle organisation > cell cycle control > cyclin-dependent regulation > cyclin-dependent protein kinase complex

Genes assigned to this bin (1):
- CBR_g69736
